MapMan bin: Cell cycle organisation > DNA replication > initiation > MCM8-9 auxiliary complex > component MCM8
Species: Glycine max
Database: MapMan bin assignment (PLAZA 5.0)
Identifier: 13.2.2.2.1
Parent bin: Cell cycle organisation > DNA replication > initiation > MCM8-9 auxiliary complex

Genes assigned to this bin (1):
- LOC100784549 (probable DNA helicase MCM8)
